Organism: Bizionia saleffrena. Proteins placed by automatic annotation (unreviewed entries).

Other members. Genes: efp (ES676_05180, A0A8H2QM60)

Pathway: polypeptide chain elongation (protein biosynthesis) in Bizionia saleffrena.
